Glycerophospholipid metabolism in Geodermatophilus aquaeductus

Class: Membrane lipid metabolism. Proteins placed by automatic annotation (unreviewed entries).

Member: glycerol-3-phosphate dehydrogenase [NAD(P)(+)] (EC 1.1.1.94); glycerol-3-phosphate dehydrogenase (NAD(+)) (EC 1.1.1.8). Genes: gpsA (SAMN06273567_10594, A0A521EH79)
  sn-glycerol 3-phosphate + NAD(+) = dihydroxyacetone phosphate + NADH + H(+) [RHEA:11092]
  sn-glycerol 3-phosphate + NADP(+) = dihydroxyacetone phosphate + NADPH + H(+) [RHEA:11096]
